# SapurV1A.0079s0410 targets

Organism: Salix purpurea
Source: PlantRegMap
Method: promoter motif matches that lie in conserved elements or pass the FunTFBS conservation filter

Targets with a functional binding site (FunTFBS) (10):
SapurV1A.0002s0850, SapurV1A.0061s0690, SapurV1A.0079s0410, SapurV1A.0152s0350, SapurV1A.0251s0230, SapurV1A.0751s0010, SapurV1A.0924s0060, SapurV1A.1939s0030, SapurV1A.2221s0010, SapurV1A.2369s0030

Targets with a motif in a conserved element (50):
SapurV1A.0010s0190 SapurV1A.0011s0410 SapurV1A.0016s0650 SapurV1A.0020s0320 SapurV1A.0028s0010 SapurV1A.0043s0030 SapurV1A.0050s0430 SapurV1A.0057s0270 SapurV1A.0081s0130 SapurV1A.0149s0400 SapurV1A.0151s0200 SapurV1A.0179s0140 SapurV1A.0197s0330 SapurV1A.0214s0300 SapurV1A.0227s0140 SapurV1A.0232s0010 SapurV1A.0281s0260 SapurV1A.0283s0290 SapurV1A.0317s0110 SapurV1A.0403s0120 SapurV1A.0445s0080 SapurV1A.0446s0110 SapurV1A.0452s0160 SapurV1A.0471s0010 SapurV1A.0510s0160
SapurV1A.0521s0150 SapurV1A.0542s0040 SapurV1A.0601s0170 SapurV1A.0637s0120 SapurV1A.0699s0250 SapurV1A.0729s0030 SapurV1A.0760s0020 SapurV1A.0770s0170 SapurV1A.0775s0210 SapurV1A.0867s0010 SapurV1A.0938s0010 SapurV1A.0956s0030 SapurV1A.0970s0160 SapurV1A.1016s0050 SapurV1A.1047s0050 SapurV1A.1109s0030 SapurV1A.1130s0070 SapurV1A.1130s0100 SapurV1A.1276s0010 SapurV1A.1331s0040 SapurV1A.1468s0020 SapurV1A.2194s0020 SapurV1A.2993s0020 SapurV1A.4007s0010 SapurV1A.4100s0010
